One subsystem of EMBL GEMs Mycoplasma imitans ATCC 51306, a genome-scale metabolic model of Mycoplasma imitans ATCC 51306: 15 reactions and 16 genes.
The model file names no subsystems; reactions are grouped by the subsystem or pathway that their identifiers have in BiGG, VMH, KEGG or MetaCyc, so a group may be only a fragment of its pathway.

- Ethanol + Nicotinamide adenine dinucleotide phosphate <-> Acetaldehyde + H+ + Nicotinamide adenine dinucleotide phosphate - reduced in the cytosol. Alcohol dehydrogenase (ethanol, NADP) (EC 1.1.1.1, 1.1.1.184, 1.1.1.2), encoded by WP_027122111.1.
- D-Glycerate 2-phosphate <-> H2O + Phosphoenolpyruvate in the cytosol. Enolase (EC 4.2.1.11), encoded by WP_027122036.1.
- ADP + H+ + Phosphoenolpyruvate -> ATP + Pyruvate in the cytosol. Pyruvate kinase (EC 2.7.1.40), encoded by WP_027122010.1.
- L-Lactate + Nicotinamide adenine dinucleotide <-> H+ + Nicotinamide adenine dinucleotide - reduced + Pyruvate in the cytosol. L-lactate dehydrogenase (EC 1.1.1.27), encoded by WP_027122196.1.
- Coenzyme A + Nicotinamide adenine dinucleotide + Pyruvate -> Acetyl-CoA + CO2 + Nicotinamide adenine dinucleotide - reduced in the cytosol. Pyruvate dehydrogenase (EC 2.3.1.12), encoded by WP_027122013.1 and WP_027122014.1 and WP_027122015.1 and WP_027122016.1.
- Nicotinamide adenine dinucleotide + Dihydrolipolprotein -> H+ + Nicotinamide adenine dinucleotide - reduced + Lipoylprotein in the cytosol. Glycine-cleavage complex (EC 1.8.1.4), encoded by WP_027122013.1.
- D-Glycerate 2-phosphate <-> 3-Phospho-D-glycerate in the cytosol. Phosphoglycerate mutase (EC 5.4.2.12), encoded by WP_027121805.1.
- 3-Phospho-D-glycerate + ATP <-> 3-Phospho-D-glyceroyl phosphate + ADP in the cytosol. Phosphoglycerate kinase (EC 2.7.2.3), encoded by WP_027122005.1.
- Glyceraldehyde 3-phosphate + Nicotinamide adenine dinucleotide + Phosphate <-> 3-Phospho-D-glyceroyl phosphate + H+ + Nicotinamide adenine dinucleotide - reduced in the cytosol. Glyceraldehyde-3-phosphate dehydrogenase (EC 1.2.1.59), encoded by WP_027122004.1.
- D-Fructose 1,6-bisphosphate <-> Dihydroxyacetone phosphate + Glyceraldehyde 3-phosphate in the cytosol. Fructose-bisphosphate aldolase (EC 4.1.2.13), encoded by WP_027122228.1.
- Dihydroxyacetone phosphate <-> Glyceraldehyde 3-phosphate in the cytosol. Triose-phosphate isomerase (EC 5.3.1.1), encoded by WP_027121804.1 or WP_027122005.1.
- D-Glucose 6-phosphate + H2O -> D-Glucose + Phosphate in the cytosol. Glucose-6-phosphate phosphatase (EC 3.1.3.9), encoded by WP_027121830.1.
- ATP + D-Glucose -> ADP + D-Glucose 6-phosphate + H+ in the cytosol. Hexokinase (D-glucose:ATP) (EC 2.7.1.2), no gene assigned.
- D-Glucose 6-phosphate <-> D-Fructose 6-phosphate in the cytosol. Glucose-6-phosphate isomerase (EC 5.3.1.9), encoded by WP_027122170.1.
- ATP + D-Fructose 6-phosphate -> ADP + D-Fructose 1,6-bisphosphate + H+ in the cytosol. Phosphofructokinase (EC 2.7.1.11), encoded by WP_027122011.1.

Subsystem: Glycolysis / Gluconeogenesis